# Mppe1
Organism: Rattus norvegicus (translated from human by orthology)
Identifier: B1WC86
Protein name: Metallophosphoesterase 1

Regulation collected from pathway and interaction resources:
A0A0G2JSI8 regulates transcription of Mppe1 [HTRIdb; PMID 20610535]